Organism: Planobispora longispora. Proteins placed by automatic annotation (unreviewed entries).

Sub-pathway: D-glyceraldehyde 3-phosphate and glycerone phosphate from D-glucose
Step 2 of 4: glucose-6-phosphate isomerase (EC 5.3.1.9). Genes: pgi (Plo01_35080, A0A8J3RP05)
  alpha-D-glucose 6-phosphate = beta-D-fructose 6-phosphate [RHEA:11816]
Step 3 of 4: diphosphate--fructose-6-phosphate 1-phosphotransferase (EC 2.7.1.90). Genes: pfkA1 (Plo01_07160, A0A8J3REK8)
  beta-D-fructose 6-phosphate + diphosphate = beta-D-fructose 1,6-bisphosphate + phosphate + H(+) [RHEA:13613]
Step 4 of 4: fructose-bisphosphate aldolase (EC 4.1.2.13). Genes: fbaA_1 (Plo01_14520, A0A8J3RHF0)
  beta-D-fructose 1,6-bisphosphate = D-glyceraldehyde 3-phosphate + dihydroxyacetone phosphate [RHEA:14729]

Sub-pathway: D-glyceraldehyde 3-phosphate from glycerone phosphate
Step 1 of 1: triose-phosphate isomerase (EC 5.3.1.1). Genes: tpiA (Plo01_35590, A0A8J3RLH1)
  D-glyceraldehyde 3-phosphate = dihydroxyacetone phosphate [RHEA:18585]

Sub-pathway: pyruvate from D-glyceraldehyde 3-phosphate
Step 2 of 5: phosphoglycerate kinase (EC 2.7.2.3). Genes: pgk (Plo01_35600, A0A8J3W6S8)
  (2R)-3-phosphoglycerate + ATP = (2R)-3-phospho-glyceroyl phosphate + ADP [RHEA:14801]
Step 3 of 5: phosphoglycerate mutase (2,3-diphosphoglycerate-dependent) (EC 5.4.2.11); phosphoglycerate mutase (2,3-diphosphoglycerate-independent) (EC 5.4.2.12). Genes: gpmA (Plo01_24120, A0A8J3RJ86)
  (2R)-2-phosphoglycerate = (2R)-3-phosphoglycerate [RHEA:15901]
Step 4 of 5: phosphopyruvate hydratase (EC 4.2.1.11). Genes: eno1 (Plo01_36630, A0A8J3RLQ9)
  (2R)-2-phosphoglycerate = phosphoenolpyruvate + H2O [RHEA:10164]
Step 5 of 5: pyruvate kinase (EC 2.7.1.40). Genes: Plo01_05130 (A0A8J3RFU8)
  pyruvate + ATP = phosphoenolpyruvate + ADP + H(+) [RHEA:18157]

Pathway: glycolysis (carbohydrate degradation) in Planobispora longispora.
